# Amino sugar and nucleotide sugar metabolism - Eubacterium limosum
KEGG pathway elim00520
Organism: Eubacterium limosum (Prokaryotes > Bacteria > Clostridia > Eubacterium)
Derived from the reference map by orthology, which does not show that the pathway is active here.
Class: Metabolism > Glycan biosynthesis and metabolism

[UDP-MurNAc biosynthesis, Fru-6P => UDP-MurNAc (module M00995, complete in this genome)]
1) D-Fructose 6-phosphate => D-Glucosamine 6-phosphate. L-Glutamine + D-Fructose 6-phosphate <=> L-Glutamate + D-Glucosamine 6-phosphate (R00768, EC 2.6.1.16). Catalysed by glutamine---fructose-6-phosphate transaminase (isomerizing): B2M23_01420.
2) D-Glucosamine 6-phosphate <=> alpha-D-Glucosamine 1-phosphate. alpha-D-Glucosamine 1-phosphate <=> D-Glucosamine 6-phosphate (R02060, EC 5.4.2.10). Catalysed by phosphoglucosamine mutase: B2M23_17735.
3) alpha-D-Glucosamine 1-phosphate => N-Acetyl-alpha-D-glucosamine 1-phosphate. Acetyl-CoA + alpha-D-Glucosamine 1-phosphate <=> CoA + N-Acetyl-alpha-D-glucosamine 1-phosphate (R05332, EC 2.3.1.157). Catalysed by bifunctional UDP-N-acetylglucosamine pyrophosphorylase / glucosamine-1-phosphate N-acetyltransferase: B2M23_07465.
4) N-Acetyl-alpha-D-glucosamine 1-phosphate => UDP-N-acetyl-alpha-D-glucosamine. UTP + N-Acetyl-alpha-D-glucosamine 1-phosphate <=> Diphosphate + UDP-N-acetyl-alpha-D-glucosamine (R00416, EC 2.7.7.23). Catalysed by bifunctional UDP-N-acetylglucosamine pyrophosphorylase / glucosamine-1-phosphate N-acetyltransferase: B2M23_07465.
5) UDP-N-acetyl-alpha-D-glucosamine => UDP-N-acetyl-3-(1-carboxyvinyl)-D-glucosamine. Phosphoenolpyruvate + UDP-N-acetyl-alpha-D-glucosamine <=> UDP-N-acetyl-3-(1-carboxyvinyl)-D-glucosamine + Orthophosphate (R00660, EC 2.5.1.7). Catalysed by UDP-N-acetylglucosamine 1-carboxyvinyltransferase: B2M23_03940.
6) UDP-N-acetyl-3-(1-carboxyvinyl)-D-glucosamine => UDP-N-acetylmuramate. UDP-N-acetylmuramate + NAD+ <=> UDP-N-acetyl-3-(1-carboxyvinyl)-D-glucosamine + NADH + H+ (R03191, EC 1.3.1.98). Catalysed by UDP-N-acetylmuramate dehydrogenase: B2M23_13390. Alternatively: UDP-N-acetylmuramate + NADP+ <=> UDP-N-acetyl-3-(1-carboxyvinyl)-D-glucosamine + NADPH + H+ (R03192, EC 1.3.1.98). Catalysed by UDP-N-acetylmuramate dehydrogenase: B2M23_13390.

[UDP-Glc biosynthesis, Glc => UDP-Glc (module M00549, complete in this genome)]
1) alpha-D-Glucose => alpha-D-Glucose 6-phosphate. ATP + alpha-D-Glucose <=> ADP + alpha-D-Glucose 6-phosphate (R01786, EC 2.7.1.2). Catalysed by glucokinase: B2M23_02045.
2) alpha-D-Glucose 6-phosphate <=> D-Glucose 1-phosphate. D-Glucose 1-phosphate <=> alpha-D-Glucose 6-phosphate (R00959, EC 5.4.2.2). Catalysed by phosphoglucomutase: B2M23_05965.
3) D-Glucose 1-phosphate <=> UDP-glucose. UTP + D-Glucose 1-phosphate <=> Diphosphate + UDP-glucose (R00289, EC 2.7.7.9). Catalysed by UTP--glucose-1-phosphate uridylyltransferase: B2M23_05960.

[UDP-GlcA/GalA biosynthesis, UDP-Glc => UDP-GlcA => UDP-GalA (module M00999, complete in this genome)]
1) UDP-glucose => UDP-glucuronate. UDP-glucose + H2O + 2 NAD+ <=> UDP-glucuronate + 2 NADH + 2 H+ (R00286, EC 1.1.1.22). Catalysed by UDPglucose 6-dehydrogenase: B2M23_05955, B2M23_06585, B2M23_07255, B2M23_18690, B2M23_19415, B2M23_20025.
2) UDP-glucuronate <=> UDP-D-galacturonate (R01385, EC 5.1.3.6). Catalysed by UDP-glucuronate 4-epimerase: B2M23_18685, B2M23_19410, B2M23_20030.

[Further reactions]
D-Mannose 1-phosphate <=> GDP-mannose. GTP + D-Mannose 1-phosphate <=> Diphosphate + GDP-mannose (R00885, EC 2.7.7.13). Catalysed by mannose-1-phosphate guanylyltransferase: B2M23_15745.
UDP-glucose <=> UDP-alpha-D-galactose (R00291, EC 5.1.3.2). Catalysed by UDP-glucose 4-epimerase: B2M23_06610, B2M23_07310, B2M23_17040.
UDP-N-acetyl-alpha-D-glucosamine <=> UDP-N-acetyl-D-galactosamine (R00418, EC 5.1.3.7). Catalysed by UDP-N-acetylglucosamine/UDP-N-acetyl-alpha-D-glucosaminouronate 4-epimerase: B2M23_16730.
UDP-N-acetyl-alpha-D-glucosamine <=> UDP-N-acetyl-D-mannosamine (R00420, EC 5.1.3.14). Catalysed by UDP-N-acetylglucosamine 2-epimerase (non-hydrolysing): B2M23_06660.
N-Acetyl-D-glucosamine 6-phosphate => D-Glucosamine 6-phosphate. N-Acetyl-D-glucosamine 6-phosphate + H2O <=> D-Glucosamine 6-phosphate + Acetate (R02059, EC 3.5.1.25). Catalysed by N-acetylglucosamine-6-phosphate deacetylase: B2M23_02885.
Chitobiose => N-Acetyl-D-glucosamine. Chitobiose + H2O <=> 2 N-Acetyl-D-glucosamine (R00022, EC 3.2.1.52). Catalysed by beta-N-acetylhexosaminidase: B2M23_06810.
alpha-D-Glucose 6-phosphate <=> beta-D-Fructose 6-phosphate (R02740, EC 5.3.1.9). Catalysed by glucose-6-phosphate isomerase: B2M23_14740.
alpha-D-Glucose 6-phosphate <=> D-Fructose 6-phosphate (R13199, EC 5.3.1.9). Catalysed by glucose-6-phosphate isomerase: B2M23_14740.
D-Glucose 1-phosphate <=> ADP-glucose. ATP + D-Glucose 1-phosphate <=> Diphosphate + ADP-glucose (R00948, EC 2.7.7.27). Catalysed by glucose-1-phosphate adenylyltransferase: B2M23_07170, B2M23_07175.
D-Glucose 1-phosphate => dTDP-glucose. dTTP + D-Glucose 1-phosphate <=> Diphosphate + dTDP-glucose (R02328, EC 2.7.7.24). Catalysed by glucose-1-phosphate thymidylyltransferase: B2M23_07220.
D-Glucose => alpha-D-Glucose 6-phosphate. Protein N(pi)-phospho-L-histidine + D-Glucose <=> Protein histidine + alpha-D-Glucose 6-phosphate (R02738, EC 2.7.1.199). Catalysed by glucose PTS system EIICBA or EIICB component: B2M23_10370.

[Modules complete in this genome]
UDP-Glc biosynthesis, Glc => UDP-Glc (M00549)
UDP-GlcNAc biosynthesis, prokaryotes, Fru-6P => UDP-GlcNAc (M00909)
UDP-MurNAc biosynthesis, Fru-6P => UDP-MurNAc (M00995)
UDP-GlcA/GalA biosynthesis, UDP-Glc => UDP-GlcA => UDP-GalA (M00999)
